Nitrotoluene degradation - Desulfobulbus propionicus
KEGG pathway dpr00633
Organism: Desulfobulbus propionicus (Prokaryotes > Bacteria > Thermodesulfobacteriota > Desulfobulbus)
Genes are placed on KEGG's reference pathway by orthology. The organism may not use every step.
Class: Metabolism > Xenobiotics biodegradation and metabolism

Reactions:
  Trinitrotoluene => 4-Hydroxylamino-2,6-dinitrotoluene. Trinitrotoluene + 2 NADPH + 2 H+ <=> 4-Hydroxylamino-2,6-dinitrotoluene + 2 NADP+ + H2O (R08014, EC 1.-.-.-). Catalysed by N-ethylmaleimide reductase: Despr_2156.
  2,4-Diamino-6-nitrotoluene <=> 2,4-Diamino-6-hydroxylaminotoluene (R08034, EC 1.12.99.6). Catalysed by hydrogenase large subunit: Despr_3327; hydrogenase small subunit: Despr_3325; uptake hydrogenase small subunit: Despr_1788; uptake hydrogenase large subunit: Despr_1787.
  2,4-Diamino-6-hydroxylaminotoluene <=> 2,4,6-Triaminotoluene (R08035, EC 1.8.1.22). Catalysed by dissimilatory sulfite reductase alpha subunit: Despr_2940; dissimilatory sulfite reductase beta subunit: Despr_2941.
  Trinitrotoluene => 4-Hydroxylamino-2,6-dinitrotoluene. Trinitrotoluene + 2 NADH + 2 H+ <=> 4-Hydroxylamino-2,6-dinitrotoluene + 2 NAD+ + H2O (R08017, EC 1.-.-.-). Catalysed by N-ethylmaleimide reductase: Despr_2156.
  Trinitrotoluene => 2-Hydroxylamino-4,6-dinitrotoluene. Trinitrotoluene + 2 NADH + 2 H+ <=> 2-Hydroxylamino-4,6-dinitrotoluene + 2 NAD+ + H2O (R08042, EC 1.-.-.-). Catalysed by N-ethylmaleimide reductase: Despr_2156.
